Organism: Veillonella parvula DSM 2008, genome GCF_000024945.1 (Negativicutes); 9 of 46 orthologous groups of one pathway present.

- Csm5, CRISPR-Cas system type III CSM-effector complex subunit Csm5, RAMP superfamily Cas7 group (COG1332): VPAR_RS09190 (WP_012864998.1, 391 aa)
- Csm3, CRISPR-Cas system type III CSM-effector complex subunit Csm3, RAMP superfamily Cas7 group (COG1337): VPAR_RS09200 (WP_012865000.1, 227 aa), VPAR_RS09240 (WP_012865008.1, 670 aa), VPAR_RS09250 (WP_012865010.1, 444 aa)
- Cas2, CRISPR/Cas system-associated endoribonuclease Cas2 (COG1343): VPAR_RS09280 (WP_012865016.1, 91 aa)
- Cas10, CRISPR/Cas system-associated protein Cas10, large subunit of type III CRISPR-Cas systems, contains HD superfamily nuclease domain (COG1353): VPAR_RS09210 (WP_012865002.1, 849 aa), VPAR_RS09265 (WP_012865013.1, 533 aa)
- Csm2, CRISPR-Cas system type III CSM-effector complex small subunit Csm2 (COG1421): VPAR_RS09205 (WP_012865001.1, 170 aa)
- Cas1, CRISPR-Cas system-associated integrase Cas1 (COG1518): VPAR_RS09275 (WP_012865015.1, 331 aa)
- Csm4, CRISPR-Cas system type III CSM-effector complex subunit Csm4, RAMP superfamily Cas5 group (COG1567): VPAR_RS09195 (WP_012864999.1, 332 aa)
- Cas6a, CRISPR/Cas system endoribonuclease Cas6, RAMP superfamily (COG5551): VPAR_RS09185 (WP_012864997.1, 256 aa), VPAR_RS09235 (WP_012865007.1, 267 aa), VPAR_RS09730 (WP_231968130.1, 120 aa), VPAR_RS09735 (WP_231968131.1, 95 aa)
- Csx10gr5, CRISPR-Cas system type II-D effector complex subunit Csx10, RAMP superfamily Cas5 group (COG5950): VPAR_RS09255 (WP_012865011.1, 526 aa), VPAR_RS09260 (WP_012865012.1, 215 aa)
Not found in this genome: Cas3 (COG1203), Cmr4 (COG1336), Cmr1 (COG1367), Cas4 (COG1468), Csx1 (COG1517), Cas6 (COG1583), Cmr6 (COG1604), Cas5 (COG1688), Cmr3 (COG1769), Cas7 (COG1857), Cas3 (COG2254), Cmr5 (COG3337), Csa3 (COG3415), Cas9 (COG3513), Cas7 (COG3649), Csm6 (COG4006), Cas4 (COG4343), Cas10d (COG5930), Cas12a (COG5931), Cas3f (COG5932), Cas5f (COG5933), Cas6e (COG5934), Cas6f (COG5935), Cas7f (COG5936), Cas8a4 (COG5937), Cas8b1 (COG5938), Cas8b2 (COG5939), Cas8b3 (COG5940), Cas8c (COG5941), Cas8e (COG5942), Cas8f (COG5943), Cas8g1 (COG5944), Csb1gr7 (COG5945), Csb5gr5 (COG5946), Csc1gr5 (COG5947), Csc2gr7 (COG5948), Cse2gr11 (COG5949)

Pathway or system: CRISPR-Cas system.
